Pavir.9NG605000 targets (part 2 of 2)
Panicum virgatum, PlantRegMap

Genes with the motif in their promoter, continued:
Pavir.5NG412400, Pavir.4NG335700, Pavir.1NG347400, Pavir.5KG434700, Pavir.9NG392100, Pavir.J703900, Pavir.1NG126200, Pavir.5KG389300, Pavir.3KG471400, Pavir.4KG320600, Pavir.6KG249200, Pavir.6KG250400, Pavir.6KG053500, Pavir.4NG192700, Pavir.J721600, Pavir.5KG239000, Pavir.5KG022800, Pavir.8KG146000, Pavir.J186700, Pavir.9KG287300, Pavir.8KG031100, Pavir.6KG122200, Pavir.9KG549500, Pavir.2KG470100, Pavir.7NG382200,
Pavir.4NG009500, Pavir.9KG324800, Pavir.5NG583800, Pavir.2KG389800, Pavir.5NG460800, Pavir.7NG324600, Pavir.9NG449000, Pavir.3KG176600, Pavir.6NG249800, Pavir.5KG647000, Pavir.4NG241800, Pavir.8KG006000, Pavir.6KG367700, Pavir.J559800, Pavir.3NG281000, Pavir.1NG357200, Pavir.6KG144000, Pavir.9KG296500, Pavir.3KG266400, Pavir.5KG726400, Pavir.2KG595700, Pavir.8KG123700, Pavir.9NG727300, Pavir.5NG486000, Pavir.9NG694900,
Pavir.5KG489300, Pavir.1NG310000, Pavir.8KG207000, Pavir.2KG039900, Pavir.3KG196400, Pavir.8NG049600, Pavir.6KG165300, Pavir.3NG139400, Pavir.9KG571100, Pavir.5NG419400, Pavir.9NG416000, Pavir.3KG515100, Pavir.7NG139600, Pavir.7NG159300, Pavir.5KG562500, Pavir.5KG521900, Pavir.4KG028300, Pavir.5NG344300, Pavir.7KG199100, Pavir.2NG007700, Pavir.4NG143800, Pavir.5KG337600, Pavir.3KG568800, Pavir.4NG151000, Pavir.4KG401900,
Pavir.4KG205200, Pavir.6NG322500, Pavir.9KG434000, Pavir.6KG310700, Pavir.J442000, Pavir.3NG136100, Pavir.2NG167500, Pavir.6NG330700, Pavir.4NG312500, Pavir.5NG355700, Pavir.5KG664700, Pavir.2NG344000, Pavir.8KG222700, Pavir.7KG314900, Pavir.2NG208000, Pavir.9NG603000, Pavir.9NG216100, Pavir.4NG175200, Pavir.1NG113800, Pavir.4KG158200, Pavir.1KG371700, Pavir.3KG403400, Pavir.9NG609900, Pavir.8NG235500, Pavir.2KG163100,
Pavir.8NG272400, Pavir.7NG006500, Pavir.1NG177100, Pavir.3NG189800, Pavir.5KG131400, Pavir.8KG395200, Pavir.4NG121000, Pavir.8KG209700, Pavir.5NG219100, Pavir.2NG610900, Pavir.7KG381400, Pavir.8NG208400, Pavir.8NG282600, Pavir.5KG694500, Pavir.6KG164500, Pavir.7NG091700, Pavir.9KG505900, Pavir.1NG237500, Pavir.7KG178600, Pavir.9NG253000, Pavir.4KG101200, Pavir.6NG298200, Pavir.1KG361800, Pavir.4NG346100, Pavir.4NG307300,
Pavir.2NG433800, Pavir.5KG461500, Pavir.1NG520400, Pavir.3KG513300, Pavir.1KG557800, Pavir.3NG240000, Pavir.1NG480600, Pavir.3KG446300, Pavir.5KG180900, Pavir.8KG285200, Pavir.9NG005400, Pavir.2NG238900, Pavir.9KG288000, Pavir.9KG226900, Pavir.5NG263500, Pavir.2KG143200, Pavir.3NG257800, Pavir.4KG355700, Pavir.9KG563400, Pavir.9NG796500, Pavir.2NG242400, Pavir.5KG300600, Pavir.2NG242100, Pavir.2NG492700, Pavir.3KG345800,
Pavir.3KG557500, Pavir.9KG136200, Pavir.9NG180500, Pavir.4KG299900, Pavir.1KG267400, Pavir.7NG219000, Pavir.5KG413800, Pavir.9NG698200, Pavir.8NG198400, Pavir.5NG582200, Pavir.2NG304900, Pavir.1NG203100, Pavir.4NG067200, Pavir.9NG222700, Pavir.4NG218700, Pavir.8KG319400, Pavir.2NG628100, Pavir.6KG064600, Pavir.9NG547000, Pavir.7KG269600, Pavir.6NG065900, Pavir.2NG384200, Pavir.6KG051000, Pavir.1NG477800, Pavir.9NG476200,
Pavir.5KG531400, Pavir.7NG084600, Pavir.8NG265900, Pavir.6KG325700, Pavir.J121100, Pavir.5KG764000, Pavir.3NG216700, Pavir.5NG636200, Pavir.2KG404800, Pavir.9NG330900, Pavir.3KG569600, Pavir.1NG136900, Pavir.7NG179200, Pavir.5KG149500, Pavir.4NG054700, Pavir.7KG223600, Pavir.3KG328700, Pavir.5KG317700, Pavir.8KG159200, Pavir.5NG043600, Pavir.2NG025900, Pavir.9KG423500, Pavir.2KG511900, Pavir.8NG258100, Pavir.5NG385900,
Pavir.9KG050500, Pavir.2KG493800, Pavir.4NG343400, Pavir.2KG571500, Pavir.J293000, Pavir.J386900, Pavir.1KG139100, Pavir.6NG358900, Pavir.8NG177800, Pavir.8NG333400, Pavir.4KG133300, Pavir.6KG007800, Pavir.4KG181900, Pavir.1NG408300, Pavir.1NG418400, Pavir.3KG523200, Pavir.5KG191400, Pavir.7NG014700, Pavir.8KG105300, Pavir.9KG168000, Pavir.5NG610200, Pavir.5NG515300, Pavir.3KG414400, Pavir.9NG038100, Pavir.6NG330100,
Pavir.9KG107700, Pavir.8KG166600, Pavir.1NG505800, Pavir.1KG451300, Pavir.5KG119800, Pavir.1NG493100, Pavir.J713200, Pavir.7KG265200, Pavir.5NG128100, Pavir.1NG452500, Pavir.2KG220600, Pavir.5NG426100, Pavir.6KG183800, Pavir.7KG261300, Pavir.9KG509800, Pavir.9NG839800, Pavir.4KG302600, Pavir.1KG047500, Pavir.2NG522700, Pavir.1KG004100, Pavir.2NG015200, Pavir.3KG005100, Pavir.4NG029300, Pavir.5NG623000, Pavir.5NG162300,
Pavir.8KG142300, Pavir.4KG228900, Pavir.4KG259800, Pavir.7NG102500, Pavir.5NG175900, Pavir.9NG827300, Pavir.J596500, Pavir.9KG063100, Pavir.3KG307200, Pavir.2KG456100, Pavir.5NG184000, Pavir.9KG117000, Pavir.9KG359400, Pavir.4KG300000, Pavir.5NG151400, Pavir.8NG258200, Pavir.1KG399400, Pavir.3KG501600, Pavir.4NG230400, Pavir.9KG288600, Pavir.1NG317700, Pavir.2NG285700, Pavir.5KG398900, Pavir.6KG160700, Pavir.4KG099800,
Pavir.5KG655900, Pavir.6KG045900, Pavir.4NG006000, Pavir.2KG119200, Pavir.2NG317100, Pavir.9NG517900, Pavir.1KG318100, Pavir.4KG006300, Pavir.4KG141900, Pavir.5NG142000, Pavir.8NG045800, Pavir.6NG224200, Pavir.3NG162100, Pavir.7KG407400, Pavir.4NG099200, Pavir.2KG323300, Pavir.7KG316800, Pavir.9KG633900, Pavir.7NG195200, Pavir.4KG027800, Pavir.1KG331600, Pavir.7KG258200, Pavir.6KG257200, Pavir.2KG539900, Pavir.4NG201000,
Pavir.1KG449400, Pavir.J552700, Pavir.9NG176300, Pavir.9KG501300, Pavir.6KG290200, Pavir.8KG010200, Pavir.1KG278400, Pavir.9KG057000, Pavir.4NG072400, Pavir.3NG293200, Pavir.7NG436300, Pavir.9NG173800, Pavir.9KG459500, Pavir.6NG217400, Pavir.2NG497100, Pavir.9KG029800, Pavir.5NG216100, Pavir.8NG135000, Pavir.1KG065100, Pavir.5KG315000, Pavir.9NG321800, Pavir.1KG482800, Pavir.5KG123000, Pavir.9NG275000, Pavir.3KG188900,
Pavir.5NG642900, Pavir.9NG341300, Pavir.6NG204500, Pavir.9NG312300, Pavir.7KG159900, Pavir.8KG197800, Pavir.7NG407400, Pavir.7KG354600, Pavir.5NG109300, Pavir.7NG428700, Pavir.5KG029300, Pavir.8NG132900, Pavir.5NG596200, Pavir.6KG373800, Pavir.1KG380900, Pavir.3KG316100, Pavir.5KG552500, Pavir.3NG307000, Pavir.8KG196900, Pavir.9KG138800, Pavir.2NG132900, Pavir.5KG734100, Pavir.9NG056100, Pavir.J389300, Pavir.9NG702700,
Pavir.1NG212900, Pavir.7KG037300, Pavir.2NG463300, Pavir.7NG206100, Pavir.1NG437500, Pavir.5KG441300, Pavir.2KG175800, Pavir.1NG259000, Pavir.9KG357000, Pavir.5KG534600, Pavir.J385700, Pavir.6NG139200, Pavir.9KG271300, Pavir.9KG457000, Pavir.4NG072200, Pavir.3NG304600, Pavir.7KG413100, Pavir.6KG050900, Pavir.3NG116500, Pavir.9NG343900, Pavir.5NG033600, Pavir.7NG258100, Pavir.2NG221200, Pavir.9NG407800, Pavir.7NG043200,
Pavir.3KG179800, Pavir.9KG643300, Pavir.8KG221000, Pavir.1NG444800, Pavir.2NG362900, Pavir.7NG283900, Pavir.9NG780600, Pavir.3KG206900, Pavir.4NG319900, Pavir.J253800, Pavir.6NG211300, Pavir.4KG229900, Pavir.5KG475300, Pavir.9NG333400, Pavir.9NG774500, Pavir.6KG194000, Pavir.8KG395100, Pavir.3NG107000, Pavir.9NG103300, Pavir.5KG782000, Pavir.7KG007200, Pavir.9KG089300, Pavir.5KG407100, Pavir.5NG186600, Pavir.9KG089100,
Pavir.6NG126300, Pavir.9NG739300, Pavir.7KG153400, Pavir.5KG248700, Pavir.4KG154700, Pavir.3KG253400, Pavir.6KG157000, Pavir.5NG297800, Pavir.5NG175400, Pavir.9KG152800, Pavir.8KG027300, Pavir.2NG043500, Pavir.7KG393500, Pavir.7NG113700, Pavir.7KG331600, Pavir.6KG316900, Pavir.7NG292400, Pavir.8KG270600, Pavir.7NG135200, Pavir.9NG625000, Pavir.6NG031600, Pavir.6NG065800, Pavir.J597400, Pavir.2KG410100, Pavir.5KG476200,
Pavir.4NG233500, Pavir.5KG528700, Pavir.7KG196200, Pavir.1NG280800, Pavir.J605200, Pavir.9KG012000, Pavir.9NG721200, Pavir.6KG237300, Pavir.5NG631500, Pavir.2NG272100, Pavir.7KG162000, Pavir.J405600, Pavir.2KG242200, Pavir.5KG325300, Pavir.9KG100200, Pavir.2NG446100, Pavir.2KG049800, Pavir.5KG758100, Pavir.3KG154800, Pavir.2NG142800, Pavir.9KG550800, Pavir.8KG205200, Pavir.1KG381000, Pavir.J565200, Pavir.7KG397200,
Pavir.7NG165200, Pavir.1KG236500, Pavir.2NG376600, Pavir.7NG058400, Pavir.5KG305300, Pavir.1KG337200, Pavir.4NG190800, Pavir.J107100, Pavir.3KG213600, Pavir.8NG334600, Pavir.6KG025600, Pavir.3KG276800, Pavir.5KG664100, Pavir.2NG054100, Pavir.2NG545800, Pavir.9NG535400, Pavir.7NG226100, Pavir.3KG494700, Pavir.4KG267200, Pavir.6KG154000, Pavir.1KG330000, Pavir.9KG220900, Pavir.1KG331500, Pavir.8KG284500, Pavir.5KG726500,
Pavir.9KG392800, Pavir.7KG057400, Pavir.7NG154000, Pavir.3KG146100, Pavir.9KG568000, Pavir.3NG086800, Pavir.1NG430300, Pavir.1NG039100, Pavir.2NG337000, Pavir.5KG010900, Pavir.2KG502300, Pavir.J279300, Pavir.6NG265200, Pavir.9NG547500, Pavir.7NG255500, Pavir.8KG090800, Pavir.9NG238600, Pavir.4NG266500, Pavir.5NG628200, Pavir.9KG452300, Pavir.9KG292400, Pavir.8KG154200, Pavir.8NG327400, Pavir.4KG147000, Pavir.6NG251600,
Pavir.1NG102300, Pavir.J218900, Pavir.4NG167000, Pavir.5NG029300, Pavir.1NG287400, Pavir.3NG129500, Pavir.9KG356800, Pavir.1KG270700, Pavir.1KG038200, Pavir.4NG185900, Pavir.6NG021600, Pavir.1KG503900, Pavir.4KG023900, Pavir.1NG080300, Pavir.7NG204200, Pavir.4KG131700, Pavir.5NG039000, Pavir.8KG382000, Pavir.7NG330500, Pavir.2NG221300, Pavir.9NG650300, Pavir.5KG299300, Pavir.5KG371800, Pavir.8NG139000, Pavir.5KG768800,
Pavir.9KG001400, Pavir.7NG324100, Pavir.7NG175800, Pavir.2KG137200, Pavir.J146800, Pavir.9NG817700, Pavir.5NG045700, Pavir.J327500, Pavir.8KG241000, Pavir.8NG190000, Pavir.5NG519000, Pavir.4KG043400, Pavir.5KG397100, Pavir.5KG322400, Pavir.3KG511700, Pavir.2KG062500, Pavir.9NG621000, Pavir.9KG304200, Pavir.2NG616500, Pavir.8KG067500, Pavir.5KG176200, Pavir.8NG210400, Pavir.5NG332600, Pavir.9KG466100, Pavir.5KG695000,
Pavir.1KG179100, Pavir.5NG313900, Pavir.7NG285100, Pavir.6KG087900, Pavir.5KG739200, Pavir.7KG022300, Pavir.9KG117100, Pavir.9NG024800, Pavir.8KG194700, Pavir.6KG112500, Pavir.2NG645800, Pavir.3NG308900, Pavir.9NG345200, Pavir.6KG175800, Pavir.9NG082700, Pavir.6KG407400, Pavir.9NG204200, Pavir.J715300, Pavir.6NG240800, Pavir.1KG171900, Pavir.J035400, Pavir.6NG069100, Pavir.J631000, Pavir.4KG412000, Pavir.5KG087200,
Pavir.2NG193200, Pavir.5KG457900, Pavir.9NG847400, Pavir.3NG018500, Pavir.2KG204600, Pavir.7NG315700, Pavir.8KG150400, Pavir.4KG074700, Pavir.8NG304100, Pavir.5NG248000, Pavir.7KG358800, Pavir.1KG061000, Pavir.3NG149100, Pavir.1KG510400, Pavir.4NG235100, Pavir.7NG045900, Pavir.2KG558700, Pavir.1NG254600, Pavir.5NG225800, Pavir.2NG055600, Pavir.4KG156100, Pavir.2KG049900, Pavir.1KG107900, Pavir.1KG015100, Pavir.7KG419400,
Pavir.3KG251600, Pavir.1NG385000, Pavir.9NG600500, Pavir.6NG349800, Pavir.5KG128300, Pavir.3NG010000, Pavir.4NG199000, Pavir.2KG092200, Pavir.1NG563200, Pavir.J249500, Pavir.8KG299600, Pavir.5NG049400, Pavir.J617500, Pavir.7NG270700, Pavir.5KG252200, Pavir.5KG668100, Pavir.1NG265200, Pavir.2NG526000, Pavir.3NG143800, Pavir.J498800, Pavir.J736300, Pavir.7KG286500, Pavir.6KG332900, Pavir.2KG088900, Pavir.4NG152900,
Pavir.4NG343800, Pavir.9KG255300, Pavir.9NG231000, Pavir.8KG108400, Pavir.3KG096500, Pavir.9NG705100, Pavir.J358900, Pavir.2KG396200, Pavir.2NG385200, Pavir.9KG492500, Pavir.3KG016000, Pavir.2KG195100, Pavir.5KG278600, Pavir.9KG401800, Pavir.5KG474600, Pavir.1NG522100, Pavir.5NG088500, Pavir.9KG617900, Pavir.8NG079200, Pavir.6KG181800, Pavir.2NG091300, Pavir.5KG283600, Pavir.3KG095600, Pavir.8NG175800, Pavir.J240700,
Pavir.5KG588800, Pavir.2NG541100, Pavir.5NG042100, Pavir.5NG617900, Pavir.2NG486900, Pavir.6KG188400, Pavir.5KG566200, Pavir.5NG190600, Pavir.9KG154300, Pavir.1KG556800, Pavir.4NG341600, Pavir.9NG504200, Pavir.4KG185900, Pavir.7NG077300, Pavir.6KG131900, Pavir.9KG454100, Pavir.6NG054200, Pavir.5NG140100, Pavir.3KG538000, Pavir.5NG084300, Pavir.6KG081900, Pavir.4KG288000, Pavir.9NG050000, Pavir.8NG192900, Pavir.9KG624400,
Pavir.2NG258900, Pavir.5NG371600, Pavir.6NG325500, Pavir.6NG239500, Pavir.1KG060000, Pavir.2NG407000, Pavir.J499500, Pavir.3NG005700, Pavir.9KG069700, Pavir.2KG306000, Pavir.5KG555900, Pavir.5NG425500, Pavir.J375700, Pavir.5NG495200, Pavir.9NG274300, Pavir.3NG272000, Pavir.5KG068700, Pavir.J514200, Pavir.9NG442400, Pavir.5NG515400, Pavir.6NG065300, Pavir.7NG421300, Pavir.5NG460100, Pavir.2KG440700, Pavir.5KG781000,
Pavir.3NG026100, Pavir.8KG141400, Pavir.1KG509400, Pavir.J490200, Pavir.7NG241500, Pavir.9KG232000, Pavir.4NG335200, Pavir.7KG352700, Pavir.1NG448500, Pavir.5NG109200, Pavir.6NG317800, Pavir.6KG041400, Pavir.9NG635700, Pavir.5KG109900, Pavir.1NG543500, Pavir.1KG271500, Pavir.J718700, Pavir.7KG313000, Pavir.1NG004700, Pavir.1NG426600, Pavir.9KG246100, Pavir.1NG285700, Pavir.9NG321300, Pavir.6NG253200, Pavir.9KG622600,
Pavir.7NG022000, Pavir.1NG211500, Pavir.9NG411900, Pavir.2NG339500, Pavir.6KG229800, Pavir.9NG840900, Pavir.7NG018200, Pavir.J642500, Pavir.1KG445700, Pavir.6KG103100, Pavir.8NG061300, Pavir.5KG517900, Pavir.4NG011800, Pavir.9KG124200, Pavir.8NG119700, Pavir.8NG142700, Pavir.2KG405400, Pavir.4NG338800, Pavir.J033200, Pavir.3KG223200, Pavir.7NG085400, Pavir.6KG175000, Pavir.5NG600100, Pavir.2KG277000, Pavir.2KG219100,
Pavir.8KG346100, Pavir.3KG158900, Pavir.2NG324500, Pavir.9KG261100, Pavir.6KG247200, Pavir.3NG169600, Pavir.6NG031200, Pavir.3KG219400, Pavir.2KG175900, Pavir.5KG218600, Pavir.3NG257300, Pavir.4NG230700, Pavir.2NG072700, Pavir.9KG009700, Pavir.4NG062300, Pavir.1NG507100, Pavir.1KG072800, Pavir.7KG077900, Pavir.1KG072700, Pavir.5NG383500, Pavir.2KG134900, Pavir.3NG279600, Pavir.5NG279800, Pavir.9KG410200, Pavir.6KG382500,
Pavir.2KG150000, Pavir.5KG422500, Pavir.2KG354400, Pavir.3KG485600, Pavir.6NG209500, Pavir.5KG723400, Pavir.6NG080700, Pavir.7NG000400, Pavir.7KG177700, Pavir.1KG077100, Pavir.2NG194400, Pavir.5NG003300, Pavir.6KG308000, Pavir.9KG613700, Pavir.9KG469400, Pavir.9NG732800, Pavir.3KG245800, Pavir.5KG145500, Pavir.1KG221500, Pavir.9NG103400, Pavir.9NG361300, Pavir.5NG504000, Pavir.1KG018300, Pavir.9NG706000, Pavir.9NG449800,
Pavir.7NG103500, Pavir.5NG511900, Pavir.9KG588300, Pavir.9NG300400, Pavir.7NG062700, Pavir.5NG645200, Pavir.7NG240600, Pavir.2NG354900, Pavir.5NG167400, Pavir.3NG231700, Pavir.8NG323600, Pavir.4NG248400, Pavir.3NG293300, Pavir.1NG112900, Pavir.5NG024500, Pavir.J686200, Pavir.1KG535600, Pavir.J293400, Pavir.J555700, Pavir.1NG126900, Pavir.7NG098300, Pavir.1NG487100, Pavir.8NG227500, Pavir.1KG292900, Pavir.5NG606700,
Pavir.7KG182700, Pavir.9KG482400, Pavir.9KG193100, Pavir.9NG051800, Pavir.6NG301600, Pavir.9KG103400, Pavir.7NG018300, Pavir.7KG033900, Pavir.9KG351000, Pavir.8KG254900, Pavir.3NG207700, Pavir.7NG238000, Pavir.1NG148200, Pavir.9KG045200, Pavir.7KG239700, Pavir.8NG291900, Pavir.8KG323900, Pavir.5NG188800, Pavir.2NG531800, Pavir.2NG413900, Pavir.9NG217600, Pavir.7KG191500, Pavir.1KG423600, Pavir.9KG367700, Pavir.4KG319400,
Pavir.5NG155500, Pavir.4NG097600, Pavir.5KG619600, Pavir.4KG089000, Pavir.4KG166000, Pavir.J397200, Pavir.3KG511100, Pavir.8NG030800, Pavir.9NG459800, Pavir.2KG084400, Pavir.1KG443800, Pavir.3KG420000, Pavir.7NG248100, Pavir.1KG062400, Pavir.J094700, Pavir.9NG844200, Pavir.7KG106500, Pavir.J464100, Pavir.J356200, Pavir.8NG093600, Pavir.2KG105800, Pavir.J321500, Pavir.6NG109700, Pavir.5NG340000, Pavir.5KG406600,
Pavir.7KG058000, Pavir.1KG477600, Pavir.5NG553000, Pavir.8KG295800, Pavir.3KG469500, Pavir.2NG395300, Pavir.7NG278500, Pavir.6NG026300, Pavir.5KG768200, Pavir.5NG051100, Pavir.1KG238400, Pavir.5KG033600, Pavir.3KG342200, Pavir.J338400, Pavir.2KG070700, Pavir.4KG297400, Pavir.2NG377300, Pavir.7KG247700, Pavir.2KG230600, Pavir.4KG234600, Pavir.9NG759400, Pavir.J553700, Pavir.1KG141800, Pavir.4NG028800, Pavir.J409600,
Pavir.8NG263200, Pavir.9NG002800, Pavir.3KG537600, Pavir.5KG629400, Pavir.1NG075800, Pavir.9NG146900, Pavir.2KG209200, Pavir.1KG497400, Pavir.5KG519500, Pavir.7NG122100, Pavir.4KG352900, Pavir.9KG522400, Pavir.9NG663400, Pavir.3KG187800, Pavir.8KG306800, Pavir.7NG124200, Pavir.1KG002000, Pavir.3KG530700, Pavir.9KG313500, Pavir.6NG352400, Pavir.7NG374100, Pavir.7NG040900, Pavir.3NG226900, Pavir.3KG496400, Pavir.4KG345900,
Pavir.2KG541700, Pavir.7KG222700, Pavir.6NG306500, Pavir.3NG141800, Pavir.2KG016000, Pavir.7KG037600, Pavir.2KG136500, Pavir.6NG174700, Pavir.2KG499300, Pavir.5KG375700, Pavir.6NG222500, Pavir.5KG054000, Pavir.6KG139800, Pavir.1NG051900, Pavir.9NG367300, Pavir.2NG514100, Pavir.6NG315800, Pavir.3KG313800, Pavir.9KG076600, Pavir.5KG387500, Pavir.8NG249700, Pavir.5NG507100, Pavir.4KG014700, Pavir.2KG417600, Pavir.6KG333400,
Pavir.2NG236400, Pavir.2NG465900, Pavir.5KG056300, Pavir.1NG473500, Pavir.2KG443700, Pavir.5KG204000, Pavir.J746400, Pavir.9KG119000, Pavir.2NG111800, Pavir.5KG295200, Pavir.9NG287400, Pavir.6KG386200, Pavir.3NG186600, Pavir.4KG065300, Pavir.2NG035900, Pavir.5NG128800, Pavir.2NG106600, Pavir.7NG207700, Pavir.2NG193100, Pavir.9KG253200, Pavir.4KG231700, Pavir.5KG434800, Pavir.8KG324000, Pavir.1KG477900, Pavir.1NG308800,
Pavir.8KG290800, Pavir.2KG194000, Pavir.J259400, Pavir.J683100, Pavir.5NG178600, Pavir.9NG408700, Pavir.1KG294800, Pavir.5KG659000, Pavir.J323100, Pavir.4KG237100, Pavir.3KG329500, Pavir.7NG367000, Pavir.2NG151200, Pavir.6KG012900, Pavir.9KG038600, Pavir.9KG272500, Pavir.6KG328700, Pavir.9NG624400, Pavir.2NG562500, Pavir.2KG186500, Pavir.3NG258500, Pavir.5NG218800, Pavir.9NG088400, Pavir.1KG540200, Pavir.1NG506400,
Pavir.4NG257500, Pavir.5KG340600, Pavir.5KG425000, Pavir.1KG156200, Pavir.2NG004000, Pavir.3NG153100, Pavir.7KG347100, Pavir.7KG065600, Pavir.2NG202100, Pavir.1KG416000, Pavir.1NG468400, Pavir.2NG609200, Pavir.1KG066300, Pavir.J371500, Pavir.1KG388000, Pavir.9NG191500, Pavir.2KG474200, Pavir.8KG134400, Pavir.J194000, Pavir.1KG442100, Pavir.5KG574900, Pavir.2NG611900, Pavir.3KG516000, Pavir.J011300, Pavir.3KG363400,
Pavir.7NG311700, Pavir.5NG453000, Pavir.2KG290700, Pavir.2NG105400, Pavir.5NG177100, Pavir.9NG232800, Pavir.8NG333300, Pavir.9NG559900, Pavir.6NG352300, Pavir.J129700, Pavir.1NG201500, Pavir.9KG650700, Pavir.9KG550900, Pavir.4KG014000, Pavir.9KG326500, Pavir.2KG205000, Pavir.9KG397700, Pavir.9KG058400, Pavir.6KG280900, Pavir.3KG189100, Pavir.2KG015700, Pavir.5KG185600, Pavir.4KG341300, Pavir.6NG179100, Pavir.7NG160300,
Pavir.8KG177200, Pavir.2KG440800, Pavir.J269100, Pavir.4KG151600, Pavir.1NG563100, Pavir.2NG421200, Pavir.6NG266500, Pavir.9KG560200, Pavir.6NG177100, Pavir.5KG287700, Pavir.9KG269300, Pavir.5KG608400, Pavir.2NG399800, Pavir.J265100, Pavir.9NG517600, Pavir.6KG276500, Pavir.9NG105900, Pavir.8KG365900, Pavir.J118000, Pavir.9NG766000, Pavir.2KG128400, Pavir.5KG127600, Pavir.8KG142000, Pavir.9NG240200, Pavir.5NG499000,
Pavir.J551200, Pavir.5NG519200, Pavir.2KG429000, Pavir.1KG356400, Pavir.9NG675400, Pavir.1KG405900, Pavir.8KG225900, Pavir.2NG401600, Pavir.1NG325700, Pavir.6NG234000, Pavir.3KG204900, Pavir.5NG554500, Pavir.2NG307400, Pavir.7NG071300, Pavir.5KG340100, Pavir.J551300, Pavir.3KG370400, Pavir.3KG183700, Pavir.8NG116800, Pavir.4NG275800, Pavir.9NG598800, Pavir.7NG220900, Pavir.5KG001500, Pavir.9NG798100, Pavir.5KG678300,
Pavir.4KG201000, Pavir.1KG469200, Pavir.9KG160700, Pavir.4KG388400, Pavir.3NG320100, Pavir.3KG063700, Pavir.5NG059800, Pavir.9KG652500, Pavir.8NG133000, Pavir.J155100, Pavir.5NG414200, Pavir.4NG336700, Pavir.9NG504800, Pavir.8NG100700, Pavir.8NG292800, Pavir.9NG084900, Pavir.8NG096600, Pavir.4NG288100, Pavir.2KG247300, Pavir.9KG215800, Pavir.8NG266700, Pavir.2KG407100, Pavir.7NG294200, Pavir.8NG079900, Pavir.7KG430800,
Pavir.3KG138600, Pavir.3KG397200, Pavir.7NG334700, Pavir.9NG154300, Pavir.1KG358000, Pavir.5KG056500, Pavir.5KG121100, Pavir.1NG422700, Pavir.2NG618500, Pavir.9NG459400, Pavir.5NG335500, Pavir.8KG223900, Pavir.3KG168800, Pavir.1KG250500, Pavir.8NG123900, Pavir.2NG334900, Pavir.8NG247500, Pavir.4NG179200, Pavir.5NG318400, Pavir.5KG045900, Pavir.5KG551200, Pavir.8NG079300, Pavir.3KG075300, Pavir.8KG227000, Pavir.7NG266000,
Pavir.3KG298800, Pavir.1KG481600, Pavir.3KG521800, Pavir.3NG173900, Pavir.9NG705900, Pavir.7KG339600, Pavir.4NG140200, Pavir.9NG238300, Pavir.2KG050000, Pavir.1KG228200, Pavir.7KG081700, Pavir.2NG547200, Pavir.8NG277500, Pavir.6KG206500, Pavir.6KG003600, Pavir.9NG604100, Pavir.9NG168000, Pavir.4NG222900, Pavir.1NG202200, Pavir.5KG164900, Pavir.9NG137900, Pavir.8NG198100, Pavir.J260300, Pavir.4KG320900, Pavir.5NG218200,
Pavir.2KG445000, Pavir.9NG277600, Pavir.9NG649600, Pavir.6KG089300, Pavir.4NG170400, Pavir.7NG183100, Pavir.6NG059000, Pavir.7KG154100, Pavir.3KG544200, Pavir.9NG368100, Pavir.5KG538400, Pavir.7KG212500, Pavir.9KG266100, Pavir.8NG143200, Pavir.8KG392200, Pavir.1NG065400, Pavir.5KG533900, Pavir.8NG287500, Pavir.1KG433500, Pavir.1KG385700, Pavir.5NG581000, Pavir.9KG422800, Pavir.3KG080200, Pavir.6NG129900, Pavir.9NG557300,
Pavir.6NG118800, Pavir.1KG159100, Pavir.6NG259500, Pavir.7KG304300, Pavir.9NG836500, Pavir.4KG203500, Pavir.7NG151500, Pavir.5NG072000, Pavir.9KG172300, Pavir.9NG494200, Pavir.2KG043200, Pavir.5NG516200, Pavir.7KG135300, Pavir.4KG219000, Pavir.9KG482500, Pavir.5NG577300, Pavir.1KG460700, Pavir.6NG157600, Pavir.2KG289500, Pavir.9NG389500, Pavir.1NG481600, Pavir.3KG023000, Pavir.2NG420600, Pavir.5KG624500, Pavir.1KG106800,
Pavir.4KG393700, Pavir.7NG305900, Pavir.9NG462700, Pavir.5KG551700, Pavir.5KG111900, Pavir.5NG134300, Pavir.7KG355300, Pavir.8KG269800, Pavir.2NG171700, Pavir.9NG075700, Pavir.4KG401300, Pavir.2NG555500, Pavir.2NG357900, Pavir.2KG307600, Pavir.7NG079500, Pavir.9NG708700, Pavir.9NG771200, Pavir.5KG631600, Pavir.8KG213900, Pavir.3NG094800, Pavir.8NG195600, Pavir.2NG024400, Pavir.6NG106100, Pavir.8KG232300, Pavir.6KG276000,
Pavir.2KG085800, Pavir.9KG136600, Pavir.4NG145000, Pavir.1NG525200, Pavir.1NG104300, Pavir.9KG522000, Pavir.1KG557400, Pavir.5KG072700, Pavir.8NG118200, Pavir.4NG192300, Pavir.4KG076600, Pavir.9KG316600, Pavir.1KG070500, Pavir.9KG531100, Pavir.6KG320000, Pavir.8NG053600, Pavir.8KG257600, Pavir.9NG787200, Pavir.7KG329500, Pavir.8NG050000, Pavir.7NG393900, Pavir.9NG675900, Pavir.J075700, Pavir.5KG068600, Pavir.5NG270100,
Pavir.5KG303800, Pavir.9KG053300, Pavir.3KG459700, Pavir.J716900, Pavir.4NG256600, Pavir.5NG341100, Pavir.9NG550900, Pavir.7KG138100, Pavir.9NG290700, Pavir.9KG121100, Pavir.1KG266200, Pavir.9KG579500, Pavir.J371400, Pavir.6KG261600, Pavir.4KG212800, Pavir.5KG774900, Pavir.6NG285900, Pavir.3KG259600
